Protein homeostasis > protein quality control > smallHsp holdase chaperone activities > class-PX protein
Oryza sativa Japonica Group, MapMan bin assignment (MapMan store resource 541)

Identifier: 19.1.8.10
Parent bin: Protein homeostasis > protein quality control > smallHsp holdase chaperone activities

Genes assigned to this bin (1):
- LOC4340661 (16.0 kDa heat shock protein, peroxisomal-like)
